Pathway: Nucleocytoplasmic transport - Halanaeroarchaeum sulfurireducens HSR2
KEGG pathway hsu03013
Organism: Halanaeroarchaeum sulfurireducens HSR2 (Prokaryotes > Archaea > Methanobacteriota > Halanaeroarchaeum)
Genes are placed on KEGG's reference pathway by orthology. The organism may not use every step.
Class: Genetic Information Processing > Translation

[Genes]
* HLASF_0335: elongation factor 1-alpha [K03231]
* HLASF_1807: GTP-binding protein [K03231]
* HLASF_2097: NMD3 family protein [K07562]
